Organism: Acidiplasma aeolicum. Proteins placed by automatic annotation (unreviewed entries).

Sub-pathway: (S)-dihydroorotate from bicarbonate
Step 1 of 3: carbamoyl-phosphate synthase (glutamine-hydrolyzing) (EC 6.3.5.5); glutaminase (EC 3.5.1.2). Genes: carA (AOG54_07585, A0A0P9ETJ8)
  hydrogencarbonate + L-glutamine + 2 ATP + H2O = carbamoyl phosphate + L-glutamate + 2 ADP + phosphate + 2 H(+) [RHEA:18633]
  L-glutamine + H2O = L-glutamate + NH4(+) [RHEA:15889]
Step 2 of 3: aspartate carbamoyltransferase (EC 2.1.3.2). Genes: pyrB (AOG54_02450, A0A0P9ET57)
  carbamoyl phosphate + L-aspartate = N-carbamoyl-L-aspartate + phosphate + H(+) [RHEA:20013]

Sub-pathway: orotate from (S)-dihydroorotate (NAD(+) route)
Step 1 of 1: dihydroorotate dehydrogenase (NAD(+)) (EC 1.3.1.14). Genes: AOG54_06280 (A0A0Q0XGZ8)
  (S)-dihydroorotate + NAD(+) = orotate + NADH + H(+) [RHEA:13513]
Step 1 of 1: dihydroorotate dehydrogenase (NAD(+)) (EC 1.3.1.14). Genes: pyrD (AOG54_06650, A0A0Q0VJL9)
  (S)-dihydroorotate + NAD(+) = orotate + NADH + H(+) [RHEA:13513]
  (S)-dihydroorotate + A = orotate + AH2 [RHEA:18073]

Sub-pathway: UMP from orotate
Step 1 of 2: orotate phosphoribosyltransferase (EC 2.4.2.10). Genes: pyrE (AOG54_01840, A0A0Q0RUA2)
  orotidine 5'-phosphate + diphosphate = orotate + 5-phospho-alpha-D-ribose 1-diphosphate [RHEA:10380]
Step 2 of 2: orotidine-5'-phosphate decarboxylase (EC 4.1.1.23). Genes: pyrF (AOG54_01845, A0A0Q0XG74)
  orotidine 5'-phosphate + H(+) = UMP + CO2 [RHEA:11596]

Pathway: UMP biosynthesis via de novo pathway (pyrimidine metabolism) in Acidiplasma aeolicum.
